Organism: Zea mays Ki3
Source: MaizeGDB_E2P2_Ki3 E2P2 pathway table (computationally predicted pathway/genome database)

Reactions in order:
1. adenosine + ATP => H+ + AMP + ADP (EC 2.7.1.20)
   enzyme: adenosine kinase, encoded by Zm00029ab078880, Zm00029ab191620, Zm00029ab257790, Zm00029ab449450

Genes (4): Zm00029ab078880, Zm00029ab191620, Zm00029ab257790, Zm00029ab449450

This is the pathway adenine and adenosine salvage VI

Identifier: PWY-6619
Pathway class: Adenine and Adenosine Salvage
Evidence in the reference record: computational

Summary (from the reference record of this pathway):
Adenosine nucleotides can be synthesized de novo. In that route AMP (AMP) is synthesized via inosine-5'-phosphate (IMP) and adenylo-succinate, which is converted to AMP by the action of adenylosuccinate lyase (see adenosine nucleotides de novo biosynthesis). Note that the free base adenine or the ribonucleoside adenosine are not produced via the de novo pathway. Many organisms can also recycle adenosine nucleotides by a combination of degradation and salvage pathways. The degradation pathways are responsible for the conversion of the nucleotides to the nucleoside (adenosine) and free base form (adenine), and further degradation to compounds that can be catabolized to basic building blocks (for example, see adenosine nucleotides degradation II). However, both adenosine and adenine can be salvaged by certain enzymes, and be converted back to nucleotide form. The enzyme adenosine kinase (EC 2.7.1.20) can phosphorylate adenosine directly to the mono-nucleotide AMP. The enzyme has been described in bacteria, yeast, plants and animals [PMID 5092557, 8577746, 11115893, 16511094, 17869216, 19329636]. Other routes from adenosine to AMP involve two steps, and are described in adenine and adenosine salvage I and adenine and adenosine salvage II. Either of these routes enables the organism to salvage the degradation products of adenosine nucleotides, and recycle them back to nucleotide form.
